Organism: Noviherbaspirillum galbum. Proteins placed by automatic annotation (unreviewed entries).

Sub-pathway: L-valine from pyruvate
Step 1 of 4: acetolactate synthase (EC 2.2.1.6). Genes: G3574_12120 (A0A6B3SN12), ilvN (G3574_12125, A0A6B3SW09)
  2 pyruvate + H(+) = (2S)-2-acetolactate + CO2 [RHEA:25249]
Step 2 of 4: ketol-acid reductoisomerase (NADP(+)) (EC 1.1.1.86); ketol-acid reductoisomerase [NAD(P)(+)] (EC 1.1.1.383). Genes: ilvC (G3574_12130, A0A6B3SLZ3)
  (2R)-2,3-dihydroxy-3-methylbutanoate + NADP(+) = (2S)-2-acetolactate + NADPH + H(+) [RHEA:22068]
  (2R,3R)-2,3-dihydroxy-3-methylpentanoate + NADP(+) = (S)-2-ethyl-2-hydroxy-3-oxobutanoate + NADPH + H(+) [RHEA:13493]
Step 3 of 4: dihydroxy-acid dehydratase (EC 4.2.1.9). Genes: ilvD (G3574_12540, A0A6B3SMH0)
  (2R,3R)-2,3-dihydroxy-3-methylpentanoate = (S)-3-methyl-2-oxopentanoate + H2O [RHEA:27694]
  (2R)-2,3-dihydroxy-3-methylbutanoate = 3-methyl-2-oxobutanoate + H2O [RHEA:24809]
Step 4 of 4: branched-chain-amino-acid transaminase (EC 2.6.1.42). Genes: ilvE (G3574_06275, A0A6B3SIM5)
  L-leucine + 2-oxoglutarate = 4-methyl-2-oxopentanoate + L-glutamate [RHEA:18321]
  L-valine + 2-oxoglutarate = 3-methyl-2-oxobutanoate + L-glutamate [RHEA:24813]
  L-isoleucine + 2-oxoglutarate = (S)-3-methyl-2-oxopentanoate + L-glutamate [RHEA:24801]

Pathway: L-valine biosynthesis (amino-acid biosynthesis) in Noviherbaspirillum galbum.
